Lipoprotein biosynthesis (N-acyl transfer) in Parapedobacter luteus

Class: Protein modification. Proteins placed by automatic annotation (unreviewed entries).

Member: apolipoprotein N-acyltransferase (EC 2.3.1.269). Genes: lnt (SAMN05660226_03956, A0A1T5FEX6)
  N-terminal S-1,2-diacyl-sn-glyceryl-L-cysteinyl-[lipoprotein] + a glycerophospholipid = N-acyl-S-1,2-diacyl-sn-glyceryl-L-cysteinyl-[lipoprotein] + a 2-acyl-sn-glycero-3-phospholipid + H(+) [RHEA:48228]
